glycerol-3-phosphate shuttle

Organism: Zea mays CML69
Source: MaizeGDB_E2P2_CML69 E2P2 pathway table (computationally predicted pathway/genome database)

Identifier: PWY-6118
Synonyms: G3P shuttle; glycerol-3-P shuttle
Pathway class: Other
Linked pathways: glycerone phosphate -> glycolysis I (from glucose 6-phosphate)
Evidence in the reference record: computational, experimental
References: PMID 2719977

Summary (from the reference record of this pathway):
The rates of oxidation and reduction of NAD and NADH must be balanced for the continuation of both catabolism and anabolism. NADH, produced in the cytosol during glycolysis, need to be oxidized to NAD+. The net NADH oxidation process in the cell occurs primarily via mitochondrial respiration. However, NADH cannot traverse the inner mitochondrial membrane [PMID 16661409]. Therefore, cytosolic reducing equivalents must be transferred to the mitochondria through metabolite shuttles that operate between the two compartments. One such shuttle is the glycerol-3-phosphate shuttle (G3P shuttle). This shuttle involves the combined actions of a cytoplasmic glycerol-3-phosphate dehydrogenase (NAD+) (EC 1.1.1.8) and a FAD-dependent mitochondrial glycerol-3-phosphate dehydrogenase (EC 1.1.5.3). The cytosolic enzyme consumes NADH during the conversion of dihydroxyacetone phosphate to sn-glycerol-3-phosphate, which can pass through the permeable mitochondrial outer membrane. sn-glycerol-3-phosphate is then reoxidized to dihydroxyacetone phosphate at the outer surface of the inner mitochondrial membrane by the mitochondrial FAD-dependent enzyme, which donates the electrons to the mitochondrial quinone pool. The dihydroxyacetone phosphate is subsequently channeled back to the cytosol. The shuttle operates in yeast, animals and plants [PMID 16415206].

Steps:
1. glycerone phosphate + NADH + H+ => sn-glycerol 3-phosphate + NAD+ (EC 1.1.1.8; 1.1.1.8-RXN)
   enzyme: glycerol-3-phosphate dehydrogenase (NAD(+)), encoded by Zm00020ab141190, Zm00020ab142980, Zm00020ab151960, Zm00020ab307660, Zm00020ab357560, Zm00020ab374470
   follows step 2
2. an electron-transfer quinone + sn-glycerol 3-phosphate [in] => an electron-transfer quinol + glycerone phosphate [in] (EC 1.1.5.3; RXN-15745; location: inner membrane (sensu Gram-negative Bacteria))
   enzyme: glycerol-3-phosphate dehydrogenase, encoded by Zm00020ab426080

Genes (7): Zm00020ab141190, Zm00020ab142980, Zm00020ab151960, Zm00020ab307660, Zm00020ab357560, Zm00020ab374470, Zm00020ab426080
